L-phenylalanine degradation in Sandaracinobacteroides saxicola

Class: Amino-acid degradation. Proteins placed by automatic annotation (unreviewed entries).

Sub-pathway: acetoacetate and fumarate from L-phenylalanine
Step 1 of 6: phenylalanine 4-monooxygenase (EC 1.14.16.1). Genes: H3309_15560 (A0A7G5IH55)
  (6R)-L-erythro-5,6,7,8-tetrahydrobiopterin + L-phenylalanine + O2 = (4aS,6R)-4a-hydroxy-L-erythro-5,6,7,8-tetrahydrobiopterin + L-tyrosine [RHEA:20273]

Not placed at a step:
Other members. Genes: fahA (H3309_10245, A0A7G5IEI8)
